Urate degradation in Glarea lozoyensis 74030

Class: Purine metabolism. Proteins placed by automatic annotation (unreviewed entries).

Sub-pathway: (S)-allantoin from urate
Step 1 of 3: factor independent urate hydroxylase (EC 1.7.3.3). Genes: M7I_4569 (H0EPI8)
  urate + O2 + H2O = 5-hydroxyisourate + H2O2 [RHEA:21368]
